Folate Metabolism in Rickettsia rhipicephali str 3 7 female6 CWPP
Subsystem of EMBL GEMs Rickettsia rhipicephali str 3 7 female6 CWPP, a genome-scale metabolic model of Rickettsia rhipicephali str 3 7 female6 CWPP. It holds 7 reactions and 3 genes.
The model file names no subsystems; reactions are grouped by the subsystem or pathway that their identifiers have in BiGG, VMH, KEGG or MetaCyc, so a group may be only a fragment of its pathway.

- Glycolaldehyde + H2O + NAD+ → Glycolate + 2 H+ + NADH in the cytosol. Glycolaldehyde dehydrogenase (EC 1.2.1.21), no gene assigned.
- 5,10-Methylenetetrahydrofolate + NADP+ ⇌ 5,10-Methenyltetrahydrofolate + NADPH in the cytosol. Methylenetetrahydrofolate dehydrogenase (NADP) (EC 1.5.1.5), encoded by WP_014408614.1.
- H2O + 5,10-Methenyltetrahydrofolate ⇌ 10-Formyltetrahydrofolate + H+ in the cytosol. Methenyltetrahydrofolate cyclohydrolase (EC 3.5.4.9), encoded by WP_014408614.1.
- H2O + 5,10-Methenyltetrahydrofolate → 5-Formyltetrahydrofolate + H+ in the cytosol. Tetrahydrofolate aminomethyltransferase (EC 2.1.2.10), encoded by WP_014409018.1.
- 5-Formyltetrahydrofolate + ATP → ADP + 5,10-Methenyltetrahydrofolate + Phosphate in the cytosol. 5 formethyltetrahydrofolate cyclo ligase (EC 6.3.3.2), encoded by WP_014408719.1.
- 5-Formyltetrahydrofolate + L-Glutamate + H+ → 5,6,7,8-Tetrahydrofolate + N-Formyl-L-glutamate in the cytosol. 5-Formyltetrahydrofolate (EC 2.1.2.5), no gene assigned.
- ATP + Formate + 5,6,7,8-Tetrahydrofolate → 10-Formyltetrahydrofolate + ADP + Phosphate in the cytosol. Formate-tetrahydrofolate ligase (EC 6.3.4.3), encoded by WP_014408614.1.

Genes: WP_014408719.1, WP_014408614.1, WP_014409018.1